MapMan bin: Protein translocation > peroxisome > PEX19 insertion system > PEX3-recruiting component PEX16
Species: Spirodela polyrhiza
Database: MapMan bin assignment (PLAZA 5.0)
Identifier: 23.4.2.3
Parent bin: Protein translocation > peroxisome > PEX19 insertion system

Genes assigned to this bin (1):
- Spipo17G0018200
